A KEGG organism pathway
Organism: Uruburuella suis (Prokaryotes > Bacteria > Betaproteobacteria > Uruburuella)
The steps and any description are KEGG's general ones. This genome's genes are matched to them by orthology.

[Genes]
- LVJ78_05940: RNA pyrophosphohydrolase [K08311; EC 3.6.1.-]
- LVJ78_01530: Rne/Rng family ribonuclease [K08300; EC 3.1.26.12]
- eno (LVJ78_07755): phosphopyruvate hydratase [K01689; EC 4.2.1.11]
- pnp (LVJ78_02455): polyribonucleotide nucleotidyltransferase [K00962; EC 2.7.7.8]
- LVJ78_07235: DEAD/DEAH box helicase [K11927; EC 5.6.2.7]
- rnr (LVJ78_05725): ribonuclease R [K12573; EC 3.1.13.1]
- recQ (LVJ78_00340): DNA helicase RecQ [K03654; EC 5.6.2.4]
- rho (LVJ78_06250): transcription termination factor Rho [K03628]
- dnaK (LVJ78_02015): molecular chaperone DnaK [K04043]
- groL (LVJ78_10905): chaperonin GroEL [K04077; EC 5.6.1.7]
- hfq (LVJ78_06695): RNA chaperone Hfq [K03666]
- ppk1 (LVJ78_10090): polyphosphate kinase 1 [K00937; EC 2.7.4.1]
- ppk2 (LVJ78_02750): polyphosphate kinase 2 [K22468; EC 2.7.4.34]
- ppk2 (LVJ78_03910): polyphosphate kinase 2 [K22468; EC 2.7.4.34]
- LVJ78_05760: polynucleotide adenylyltransferase PcnB [K00970; EC 2.7.7.19]

The pathway described above: RNA degradation - Uruburuella suis
KEGG pathway usu03018
Class: Genetic Information Processing > Folding, sorting and degradation

The correct processing, quality control and turnover of cellular RNA molecules are critical to many aspects in the expression of genetic information. In eukaryotes, two major pathways of mRNA decay exist and both pathways are initiated by poly(A) shortening of the mRNA. In the 5' to 3' pathway, this is followed by decapping which then permits the 5' to 3' exonucleolytic degradation of transcripts. In the 3' to 5' pathway, the exosome, a large multisubunit complex, plays a key role. The exosome exists in archaeal cells, too. In bacteria, endoribonuclease E, a key enzyme involved in RNA decay and processing, organizes a protein complex called degradosome. RNase E or R interacts with the phosphate-dependent exoribonuclease polynucleotide phosphorylase, DEAD-box helicases, and additional factors in the RNA-degrading complex.
